# Glycine, serine and threonine metabolism - Dickeya dianthicola
KEGG pathway ddq00260
Organism: Dickeya dianthicola (Prokaryotes > Bacteria > Enterobacteria > Dickeya)
Genes are placed on KEGG's reference pathway by orthology. The organism may not use every step.
Class: Metabolism > Amino acid metabolism

Threonine biosynthesis, aspartate => homoserine => threonine (module M00018, complete in this genome):
Step 1: L-Aspartate => 4-Phospho-L-aspartate. ATP + L-Aspartate <=> ADP + 4-Phospho-L-aspartate (R00480, EC 2.7.2.4). Catalysed by aspartate kinase: DDI_3795; bifunctional aspartokinase / homoserine dehydrogenase 1: DDI_3631; bifunctional aspartokinase / homoserine dehydrogenase 2: DDI_4044.
Step 2: 4-Phospho-L-aspartate => L-Aspartate 4-semialdehyde. L-Aspartate 4-semialdehyde + Orthophosphate + NADP+ <=> 4-Phospho-L-aspartate + NADPH + H+ (R02291, EC 1.2.1.11). Catalysed by aspartate-semialdehyde dehydrogenase: DDI_3949.
Step 3: L-Aspartate 4-semialdehyde <=> L-Homoserine. L-Homoserine + NAD+ <=> L-Aspartate 4-semialdehyde + NADH + H+ (R01773, EC 1.1.1.3). Catalysed by bifunctional aspartokinase / homoserine dehydrogenase 1: DDI_3631; bifunctional aspartokinase / homoserine dehydrogenase 2: DDI_4044. Alternatively: L-Homoserine + NADP+ <=> L-Aspartate 4-semialdehyde + NADPH + H+ (R01775, EC 1.1.1.3). Catalysed by bifunctional aspartokinase / homoserine dehydrogenase 1: DDI_3631; bifunctional aspartokinase / homoserine dehydrogenase 2: DDI_4044.
Step 4: L-Homoserine => O-Phospho-L-homoserine. ATP + L-Homoserine <=> ADP + O-Phospho-L-homoserine (R01771, EC 2.7.1.39). Catalysed by homoserine kinase: DDI_3630.
Step 5: O-Phospho-L-homoserine => L-Threonine. O-Phospho-L-homoserine + H2O <=> L-Threonine + Orthophosphate (R01466, EC 4.2.3.1). Catalysed by threonine synthase: DDI_3629.

Serine biosynthesis, glycerate-3P => serine (module M00020, complete in this genome):
Step 1: 3-Phospho-D-glycerate <=> 3-Phosphonooxypyruvate. 3-Phospho-D-glycerate + NAD+ <=> 3-Phosphonooxypyruvate + NADH + H+ (R01513, EC 1.1.1.95). Catalysed by D-3-phosphoglycerate dehydrogenase / 2-oxoglutarate reductase: DDI_0756, DDI_3645.
Step 2: 3-Phosphonooxypyruvate <=> O-Phospho-L-serine. O-Phospho-L-serine + 2-Oxoglutarate <=> 3-Phosphonooxypyruvate + L-Glutamate (R04173, EC 2.6.1.52). Catalysed by phosphoserine aminotransferase: DDI_1718, DDI_4329.
Step 3: O-Phospho-L-serine => L-Serine. O-Phospho-L-serine + H2O <=> L-Serine + Orthophosphate (R00582, EC 3.1.3.3). Catalysed by phosphoserine phosphatase: DDI_0265.

Glycine cleavage system (module M00621, complete in this genome):
Step 1: Glycine + Lipoylprotein <=> [Protein]-S8-aminomethyldihydrolipoyllysine + CO2 (R03425, EC 1.4.4.2). Catalysed by glycine cleavage system P protein (glycine dehydrogenase): DDI_0493.
Step 2: [Protein]-S8-aminomethyldihydrolipoyllysine + Tetrahydrofolate <=> Dihydrolipoylprotein + 5,10-Methylenetetrahydrofolate + Ammonia (R04125, EC 2.1.2.10). Catalysed by glycine cleavage system T protein (aminomethyltransferase): DDI_0491.
Step 3: Dihydrolipoylprotein => Lipoylprotein. Dihydrolipoylprotein + NAD+ <=> Lipoylprotein + NADH + H+ (R03815, EC 1.8.1.4). Catalysed by dihydrolipoyl dehydrogenase: DDI_3524.
Step 4: From the substrate of step 2: Glycine + Tetrahydrofolate => Ammonia + 5,10-Methylenetetrahydrofolate. Glycine + Tetrahydrofolate + NAD+ <=> 5,10-Methylenetetrahydrofolate + Ammonia + CO2 + NADH + H+ (R01221, EC 1.4.1.27). Catalysed by glycine cleavage system P protein (glycine dehydrogenase): DDI_0493; dihydrolipoyl dehydrogenase: DDI_3524; glycine cleavage system T protein (aminomethyltransferase): DDI_0491; glycine cleavage system H protein: DDI_0492.

Further reactions:
L-Aspartate 4-semialdehyde => L-2,4-Diaminobutanoate. L-Glutamate + L-Aspartate 4-semialdehyde <=> 2-Oxoglutarate + L-2,4-Diaminobutanoate (R06977, EC 2.6.1.76). Catalysed by diaminobutyrate-2-oxoglutarate transaminase: DDI_1272.
Glycine <=> L-Serine. 5,10-Methylenetetrahydrofolate + Glycine + H2O <=> Tetrahydrofolate + L-Serine (R00945, EC 2.1.2.1). Catalysed by glycine hydroxymethyltransferase: DDI_3009.
L-Serine => Pyruvate. L-Serine <=> Pyruvate + Ammonia (R00220, EC 4.3.1.19). Catalysed by threonine dehydratase: DDI_4023.
L-Allothreonine => L-2-Amino-3-oxobutanoic acid. L-Allothreonine + NADP+ <=> L-2-Amino-3-oxobutanoic acid + NADPH + H+ (R10851, EC 1.1.1.381). Catalysed by 3-hydroxy acid dehydrogenase / malonic semialdehyde reductase: DDI_1963.
L-Threonine => 2-Oxobutanoate. L-Threonine <=> 2-Oxobutanoate + Ammonia (R00996, EC 4.3.1.19). Catalysed by threonine dehydratase: DDI_4023.
L-Serine => Phosphatidylserine. CDP-diacylglycerol + L-Serine <=> CMP + Phosphatidylserine (R01800, EC 2.7.8.8). Catalysed by CDP-diacylglycerol---serine O-phosphatidyltransferase: DDI_3252.
L-Serine => L-Tryptophan. L-Serine + Indoleglycerol phosphate <=> L-Tryptophan + D-Glyceraldehyde 3-phosphate + H2O (R02722, EC 4.2.1.20). Catalysed by tryptophan synthase alpha chain: DDI_1912; tryptophan synthase beta chain: DDI_1913.
D-Glycerate <=> Hydroxypyruvate. D-Glycerate + NAD+ <=> Hydroxypyruvate + NADH + H+ (R01388, EC 1.1.1.81). Catalysed by glyoxylate/hydroxypyruvate/2-ketogluconate reductase: DDI_4352.
D-Glycerate <=> Hydroxypyruvate. D-Glycerate + NADP+ <=> Hydroxypyruvate + NADPH + H+ (R01392, EC 1.1.1.79, 1.1.1.81). Catalysed by glyoxylate/hydroxypyruvate/2-ketogluconate reductase: DDI_4352.
D-Glycerate => 2-Phospho-D-glycerate. D-Glycerate + ATP <=> 2-Phospho-D-glycerate + ADP (R08572, EC 2.7.1.165). Catalysed by glycerate 2-kinase: DDI_3294.
2-Phospho-D-glycerate <=> 3-Phospho-D-glycerate (R01518, EC 5.4.2.11). Catalysed by 2,3-bisphosphoglycerate-dependent phosphoglycerate mutase: DDI_1079; 2,3-bisphosphoglycerate-dependent phosphoglycerate mutase: DDI_3637.

Modules complete in this genome:
Serine biosynthesis, glycerate-3P => serine (M00020)
Threonine biosynthesis, aspartate => homoserine => threonine (M00018)
Glycine cleavage system (M00621)
